Pathway: Tyrosine metabolism - Dendronephthya gigantea (soft corals)
KEGG pathway dgt00350
Organism: Dendronephthya gigantea (soft corals) (Eukaryotes > Animals > other Eumetazoa > Cnidarians)
The steps and any description are KEGG's general ones. This genome's genes are matched to them by orthology.
Class: Metabolism > Amino acid metabolism

## Tyrosine degradation, tyrosine => homogentisate (module M00044, complete in this genome)
(1) L-Tyrosine <=> 3-(4-Hydroxyphenyl)pyruvate. L-Tyrosine + 2-Oxoglutarate <=> 3-(4-Hydroxyphenyl)pyruvate + L-Glutamate (R00734, EC 2.6.1.1, 2.6.1.5). Catalysed by tyrosine aminotransferase: 114516691, 114516692; aspartate aminotransferase, cytoplasmic: 114515897, 114516085, 114516086; aspartate aminotransferase, mitochondrial: 114517024, 114542603.
(2) 3-(4-Hydroxyphenyl)pyruvate => Homogentisate. 3-(4-Hydroxyphenyl)pyruvate + Oxygen <=> Homogentisate + CO2 (R02521, EC 1.13.11.27). Catalysed by 4-hydroxyphenylpyruvate dioxygenase: 114538229.
(3) Homogentisate => 4-Maleylacetoacetate. Homogentisate + Oxygen <=> 4-Maleylacetoacetate (R02519, EC 1.13.11.5). Catalysed by homogentisate 1,2-dioxygenase: 114534875.
(4) 4-Maleylacetoacetate <=> 4-Fumarylacetoacetate (R03181, EC 5.2.1.2). Catalysed by maleylacetoacetate isomerase: 114519956, 114521876.
(5) 4-Fumarylacetoacetate => Acetoacetate + Fumarate. Acetoacetate + Fumarate <=> 4-Fumarylacetoacetate + H2O (R01364, EC 3.7.1.2). Catalysed by fumarylacetoacetase: 114525672, 114541824.

## Further reactions
- L-Tyrosine => 3,4-Dihydroxy-L-phenylalanine. L-Tyrosine + Oxygen <=> 3,4-Dihydroxy-L-phenylalanine + H2O (R00731, EC 1.14.18.1). Catalysed by tyrosinase: 114521715, 114523285, 114525179, 114528374, 114528375, 114540274.
- 5,6-Dihydroxyindole => Indole-5,6-quinone. 2 5,6-Dihydroxyindole + Oxygen <=> 2 Indole-5,6-quinone + 2 H2O (R04884, EC 1.14.18.1). Catalysed by tyrosinase: 114521715, 114523285, 114525179, 114528374, 114528375, 114540274.
- Tyramine => 4-Hydroxyphenylacetaldehyde. Tyramine + H2O + Oxygen <=> 4-Hydroxyphenylacetaldehyde + Ammonia + Hydrogen peroxide (R02382, EC 1.4.3.4). Catalysed by monoamine oxidase: 114524746, 114524747, 114524749, 114529174, 114543544.
- 3-Fumarylpyruvate => Pyruvate + Fumarate. 3-Fumarylpyruvate + H2O <=> Fumarate + Pyruvate (R01085, EC 3.7.1.5). Catalysed by acylpyruvate hydrolase: 114516106.
- L-Tyrosine => Dopaquinone. 3,4-Dihydroxy-L-phenylalanine + L-Tyrosine + Oxygen <=> Dopaquinone + 3,4-Dihydroxy-L-phenylalanine + H2O (R02078, EC 1.14.18.1). Catalysed by tyrosinase: 114521715, 114523285, 114525179, 114528374, 114528375, 114540274.
- Dopamine => 3,4-Dihydroxyphenylacetaldehyde. Dopamine + H2O + Oxygen <=> 3,4-Dihydroxyphenylacetaldehyde + Ammonia + Hydrogen peroxide (R04300, EC 1.4.3.4). Catalysed by monoamine oxidase: 114524746, 114524747, 114524749, 114529174, 114543544.
- 3-Methoxytyramine => 3-Methoxy-4-hydroxyphenylacetaldehyde. 3-Methoxytyramine + H2O + Oxygen <=> 3-Methoxy-4-hydroxyphenylacetaldehyde + Hydrogen peroxide + Ammonia (R04890, EC 1.4.3.4). Catalysed by monoamine oxidase: 114524746, 114524747, 114524749, 114529174, 114543544.
- L-Noradrenaline => 3,4-Dihydroxymandelaldehyde. L-Noradrenaline + H2O + Oxygen <=> 3,4-Dihydroxymandelaldehyde + Ammonia + Hydrogen peroxide (R02532, EC 1.4.3.4). Catalysed by monoamine oxidase: 114524746, 114524747, 114524749, 114529174, 114543544.
- L-Normetanephrine => 3-Methoxy-4-hydroxyphenylglycolaldehyde. L-Normetanephrine + H2O + Oxygen <=> 3-Methoxy-4-hydroxyphenylglycolaldehyde + Ammonia + Hydrogen peroxide (R04893, EC 1.4.3.4). Catalysed by monoamine oxidase: 114524746, 114524747, 114524749, 114529174, 114543544.
- L-Adrenaline => 3,4-Dihydroxymandelaldehyde. L-Adrenaline + H2O + Oxygen <=> 3,4-Dihydroxymandelaldehyde + Methylamine + Hydrogen peroxide (R02919, EC 1.4.3.4). Catalysed by monoamine oxidase: 114524746, 114524747, 114524749, 114529174, 114543544.
- L-Metanephrine => 3-Methoxy-4-hydroxyphenylglycolaldehyde. L-Metanephrine + H2O + Oxygen <=> 3-Methoxy-4-hydroxyphenylglycolaldehyde + Hydrogen peroxide + Methylamine (R04894, EC 1.4.3.4). Catalysed by monoamine oxidase: 114524746, 114524747, 114524749, 114529174, 114543544.
- 3,4-Dihydroxyphenylethyleneglycol <=> 3,4-Dihydroxymandelaldehyde. 3,4-Dihydroxyphenylethyleneglycol + NAD+ <=> 3,4-Dihydroxymandelaldehyde + NADH + H+ (R04880, EC 1.1.1.1). Catalysed by S-(hydroxymethyl)glutathione dehydrogenase / alcohol dehydrogenase: 114525223.

## Modules complete in this genome
- Tyrosine degradation, tyrosine => homogentisate (M00044)
